Organism: Coraliomargarita akajimensis DSM 45221, genome GCF_000025905.1 (Verrucomicrobiota); 9 of 12 orthologous groups of one pathway present.

- ribA, GTP cyclohydrolase II (COG0807; EC 3.5.4.25): CAKA_RS04600 (WP_013042692.1, 369 aa)
- ArfB, 2-amino-5-formylamino-6-ribosylaminopyrimidin-4-one 5'-monophosphate deformylase (COG1402; EC 3.5.1.102): CAKA_RS10300 (WP_013043813.1, 260 aa)
- RibD1, Diaminohydroxyphosphoribosylaminopyrimidine deaminase (COG0117; EC 3.5.4.26): CAKA_RS05070 (WP_013042788.1, 369 aa)
- RibD2, 5-amino-6-(5-phosphoribosylamino)uracil reductase (COG1985; EC 1.1.1.193): CAKA_RS05070 (WP_013042788.1, 369 aa)
- RibB, 3,4-dihydroxy-2-butanone 4-phosphate synthase (COG0108; EC 4.1.99.12): CAKA_RS04600 (WP_013042692.1, 369 aa)
- RibE, 6,7-dimethyl-8-ribityllumazine synthase (COG0054; EC 2.5.1.78): CAKA_RS07795 (WP_041744958.1, 159 aa)
- RibC, Riboflavin synthase (COG0307; EC 2.5.1.9): CAKA_RS08760 (WP_013043510.1, 197 aa)
- RibF1, FAD synthase (COG0196; EC 2.7.7.2): CAKA_RS08875 (WP_013043532.1, 315 aa)
- RibL, FAD synthase (COG0615; EC 2.7.7.2): CAKA_RS09725 (WP_013043697.1, 361 aa)
Not found in this genome: gch3 (COG2429), RibCA (COG1731), RifK (COG1339)

Pathway or system: Riboflavin/FAD biosynthesis.
